Organism: Pseudoalteromonas ruthenica. Proteins placed by automatic annotation (unreviewed entries).

Sub-pathway: glutaryl-CoA from L-lysine
Step 6 of 6: dihydrolipoyllysine-residue succinyltransferase (EC 2.3.1.61). Genes: TW72_09195 (A0A0F4PUK9)
  N(6)-[(R)-dihydrolipoyl]-L-lysyl-[protein] + succinyl-CoA = N(6)-[(R)-S(8)-succinyldihydrolipoyl]-L-lysyl-[protein] + CoA [RHEA:15213]

Pathway: L-lysine degradation via saccharopine pathway (amino-acid degradation) in Pseudoalteromonas ruthenica.
